Organism: Pseudolysinimonas yzui. Proteins placed by automatic annotation (unreviewed entries).

Sub-pathway: (S)-allantoin from urate
Step 1 of 3: factor independent urate hydroxylase (EC 1.7.3.3). Genes: GCM10011600_01770 (A0A8J3DTV7)
  urate + O2 + H2O = 5-hydroxyisourate + H2O2 [RHEA:21368]

Pathway: urate degradation (purine metabolism) in Pseudolysinimonas yzui.
